Transport in Fervidobacterium pennivorans DSM 9078
Subsystem of EMBL GEMs Fervidobacterium pennivorans DSM 9078, a genome-scale metabolic model of Fervidobacterium pennivorans DSM 9078. It holds 55 reactions and 60 genes.
The model file names no subsystems; reactions are grouped by the subsystem or pathway that their identifiers have in BiGG, VMH, KEGG or MetaCyc, so a group may be only a fragment of its pathway.

1. 4 aminobenzoate extracellular to cytosol
   4-Aminobenzoate [extracellular space] <=> 4-Aminobenzoate [cytosol]

2. L-alanine transport via ABC system
   ATP [cytosol] + H2O [cytosol] + L-Alanine [extracellular space] => ADP [cytosol] + L-Alanine [cytosol] + H+ [cytosol] + Phosphate [cytosol]
   Genes: WP_014451998.1 and WP_014451999.1 and WP_014452000.1 and WP_014452001.1 and WP_014452003.1

3. L-arabinose transport via ABC system, EC 3.6.3.17
   ATP [cytosol] + H2O [cytosol] + L-Arabinose [extracellular space] => ADP [cytosol] + L-Arabinose [cytosol] + H+ [cytosol] + Phosphate [cytosol]
   Genes: WP_014451744.1 and WP_014452092.1 and WP_041262997.1

4. L asparagine reversible transport via proton symport
   L-Asparagine [extracellular space] + H+ [extracellular space] <=> L-Asparagine [cytosol] + H+ [cytosol]

5. Calcium transport inout via proton antiporter
   Calcium [cytosol] + H+ [extracellular space] <=> H+ [cytosol] + Calcium [extracellular space]

6. Cadmium transport out via ABC system, EC 3.6.3.46
   ATP [cytosol] + Cadmium [cytosol] + H2O [cytosol] => ADP [cytosol] + H+ [cytosol] + Phosphate [cytosol] + Cadmium [extracellular space]
   Genes: WP_014451257.1

7. Cadminum transport out via antiport
   Cadmium [cytosol] + H+ [extracellular space] + Potassium [extracellular space] => H+ [cytosol] + Potassium [cytosol] + Cadmium [extracellular space]
   Genes: WP_014451086.1

8. Cellobiose transport via ATP transporter
   ATP [cytosol] + H2O [cytosol] + Cellobiose [extracellular space] => ADP [cytosol] + H+ [cytosol] + Phosphate [cytosol] + Cellobiose [cytosol]
   Genes: WP_014451012.1 and WP_014451013.1 and WP_014451014.1 and WP_014451015.1 and WP_041262771.1

9. L cystine transport via ABC system
   ATP [cytosol] + H2O [cytosol] + L-Cystathionine [extracellular space] => ADP [cytosol] + L-Cystathionine [cytosol] + H+ [cytosol] + Phosphate [cytosol]

10. Dodecanoate transport via proton symport
   Dodecanoate (n-C12:0) [periplasm] + H+ [periplasm] => Dodecanoate (n-C12:0) [cytosol] + H+ [cytosol]

11. Iron (II) transport via ABC system
   ATP [cytosol] + H2O [cytosol] + Fe2+ [extracellular space] => ADP [cytosol] + Fe2+ [cytosol] + H+ [cytosol] + Phosphate [cytosol]
   Genes: WP_014450783.1 or WP_014451352.1

12. Iron (III) transport via ABC system, EC 3.6.3.30
   ATP [cytosol] + H2O [cytosol] + Fe3+ [extracellular space] => ADP [cytosol] + Fe3+ [cytosol] + H+ [cytosol] + Phosphate [cytosol]
   Genes: WP_014451354.1 and WP_014451355.1 and WP_014451883.1

13. D gluconate transport via proton symport
   H+ [extracellular space] + D Gluconate [extracellular space] => H+ [cytosol] + D Gluconate [cytosol]

14. L-glutamate transport via ABC system, EC 3.6.3.21
   ATP [cytosol] + H2O [cytosol] + L-Glutamate [extracellular space] => ADP [cytosol] + L-Glutamate [cytosol] + H+ [cytosol] + Phosphate [cytosol]
   Genes: WP_014451734.1 and WP_014451735.1

15. Glucan transport via ATP transporter
   ATP [cytosol] + H2O [cytosol] + Beta-1,3/1,4-glucan (Barley, n=6, Glc beta1->3,4 Glc) [extracellular space] => ADP [cytosol] + H+ [cytosol] + Phosphate [cytosol] + Beta-1,3/1,4-glucan (Barley, n=6, Glc beta1->3,4 Glc) [cytosol]

16. Glucan transport via ATP transporter
   ATP [cytosol] + H2O [cytosol] + Beta-1,3/1,4-glucan (Barley, n=4, Glc beta1->3,4 Glc) [extracellular space] => ADP [cytosol] + H+ [cytosol] + Phosphate [cytosol] + Beta-1,3/1,4-glucan (Barley, n=4, Glc beta1->3,4 Glc) [cytosol]

17. Sn-Glycerol 3-phosphate transport via ABC system, EC 3.6.3.20
   ATP [cytosol] + H2O [cytosol] + Glycerol 3-phosphate [extracellular space] => ADP [cytosol] + Glycerol 3-phosphate [cytosol] + H+ [cytosol] + Phosphate [cytosol]
   Genes: WP_014450814.1 and WP_014451566.1 and WP_014451766.1

18. Bicarbonate transport via ABC
   ATP [cytosol] + H2O [cytosol] + Bicarbonate [extracellular space] => ADP [cytosol] + H+ [cytosol] + Bicarbonate [cytosol] + Phosphate [cytosol]
   Genes: WP_014450892.1 and WP_014450893.1 and WP_014450894.1

19. Hexadecanoate transport via proton symport
   H+ [periplasm] + Hexadecanoate (n-C16:0) [periplasm] => H+ [cytosol] + Hexadecanoate (n-C16:0) [cytosol]

20. Indoleacetaldehyde transport  extracellular
   Indole 3 acetaldehyde [cytosol] <=> Indole 3 acetaldehyde [extracellular space]

21. L-isoleucine transport via ABC system
   ATP [cytosol] + H2O [cytosol] + L-Isoleucine [extracellular space] => ADP [cytosol] + H+ [cytosol] + L-Isoleucine [cytosol] + Phosphate [cytosol]
   Genes: WP_014451998.1 and WP_014451999.1 and WP_014452000.1 and WP_014452001.1 and WP_014452003.1

22. Potassium transport via uniport (facilitated diffusion)
   Potassium [extracellular space] => Potassium [cytosol]
   Genes: WP_014452428.1 and WP_014452429.1

23. Lactose transport via PEP:Pyr PTS
   Phosphoenolpyruvate [cytosol] + Lactose [extracellular space] => Pyruvate [cytosol] + Lactose-6-phosphate [cytosol]

24. L-leucine transport via ABC system
   ATP [cytosol] + H2O [cytosol] + L-Leucine [extracellular space] => ADP [cytosol] + H+ [cytosol] + L-Leucine [cytosol] + Phosphate [cytosol]
   Genes: WP_014451998.1 and WP_014451999.1 and WP_014452000.1 and WP_014452001.1 and WP_014452003.1

25. Laminoribiose transport via ABC-transporter
   ATP [cytosol] + H2O [cytosol] + Laminaribiose [extracellular space] => ADP [cytosol] + H+ [cytosol] + Phosphate [cytosol] + Laminaribiose [cytosol]
   Genes: WP_014451012.1 and WP_014451013.1 and WP_014451014.1 and WP_014451015.1 and WP_041262771.1

26. Malate HNa lactate antiporter
   L-Lactate [cytosol] + Sodium [cytosol] + 2 H+ [extracellular space] + L-Malate [extracellular space] => 2 H+ [cytosol] + L-Malate [cytosol] + L-Lactate [extracellular space] + Sodium [extracellular space]
   Genes: WP_014451684.1

27. MALTHPabc
   ATP [cytosol] + H2O [cytosol] + Maltoheptaose [extracellular space] => ADP [cytosol] + H+ [cytosol] + Maltoheptaose [cytosol] + Phosphate [cytosol]

28. MAN1P transport inout via proton symport
   H+ [extracellular space] + D-Mannose 1-phosphate [extracellular space] <=> H+ [cytosol] + D-Mannose 1-phosphate [cytosol]

29. Magnesium transport in/out via permease (no H+)
   Magnesium [extracellular space] => Magnesium [cytosol]
   Genes: WP_014450678.1

30. Nitrite transport in via proton symport, reversible
   H+ [extracellular space] + Nitrite [extracellular space] <=> H+ [cytosol] + Nitrite [cytosol]

31. O-antigen unit (O5) translocase
   H+ [periplasm] + Undecaprenyl diphosphate galactose-rhamnose-mannose-abequose-acetyl [cytosol] => H+ [cytosol] + Undecaprenyl diphosphate galactose-rhamnose-mannose-abequose-acetyl [periplasm]

32. O-antigen unit (O5) translocase
   Undecaprenyl diphosphate galactose-rhamnose-mannose-abequose-acetyl [periplasm] => Undecaprenyl diphosphate galactose-rhamnose-mannose-abequose-acetyl [extracellular space]

33. Octadecanoate transport via proton symport
   H+ [periplasm] + Octadecanoate (n-C18:0) [periplasm] => H+ [cytosol] + Octadecanoate (n-C18:0) [cytosol]

34. Octadecenoate transport via proton symport
   H+ [periplasm] + Octadecenoate (n-C18:1) [periplasm] => H+ [cytosol] + Octadecenoate (n-C18:1) [cytosol]

35. PACt2r
   H+ [extracellular space] + Phenylacetic acid [extracellular space] <=> H+ [cytosol] + Phenylacetic acid [cytosol]

36. Pdima translocase
   Phthiocerol dimycocerosate A (Mtb) [cytosol] => Phthiocerol dimycocerosate A (Mtb) [extracellular space]

37. L phenylalanine reversible transport via proton symport
   H+ [extracellular space] + L-Phenylalanine [extracellular space] <=> H+ [cytosol] + L-Phenylalanine [cytosol]

38. Phosphate transport via ABC system, EC 3.6.3.27
   ATP [cytosol] + H2O [cytosol] + Phosphate [extracellular space] => ADP [cytosol] + H+ [cytosol] + 2 Phosphate [cytosol]
   Genes: WP_014452276.1 and WP_014452277.1 and WP_014452278.1 and WP_014452279.1

39. Inorganic diphosphatase (sodium translocation)
   H2O [cytosol] + Sodium [cytosol] + Diphosphate [cytosol] => H+ [cytosol] + 2 Phosphate [cytosol] + Sodium [extracellular space]
   Genes: WP_014452246.1

40. L-proline transport via ABC system
   ATP [cytosol] + H2O [cytosol] + L-Proline [extracellular space] => ADP [cytosol] + H+ [cytosol] + Phosphate [cytosol] + L-Proline [cytosol]

41. Putrescine transport via ABC system, EC 3.6.3.31
   ATP [cytosol] + H2O [cytosol] + Putrescine [extracellular space] => ADP [cytosol] + H+ [cytosol] + Phosphate [cytosol] + Putrescine [cytosol]
   Genes: WP_014450788.1 and WP_014450789.1 and WP_014450790.1 and WP_014452189.1

42. Raffinose transport in via proton symport
   H+ [extracellular space] + Raffinose [extracellular space] => H+ [cytosol] + Raffinose [cytosol]

43. Ferredoxin:NAD oxidoreductase ( 2 protons traslocation)
   3 H+ [cytosol] + Nicotinamide adenine dinucleotide [cytosol] + Ferredoxin (reduced form 4:2) [cytosol] => Nicotinamide adenine dinucleotide - reduced [cytosol] + 2 H+ [extracellular space] + Ferredoxin (oxidized form 4:2) [cytosol]
   Genes: WP_014450805.1 and WP_014450806.1 and WP_014450808.1 and WP_014450809.1 and WP_014451461.1 and WP_014452307.1

44. Spermidine transport via ABC system, EC 3.6.3.31
   ATP [cytosol] + H2O [cytosol] + Spermidine [extracellular space] => ADP [cytosol] + H+ [cytosol] + Phosphate [cytosol] + Spermidine [cytosol]
   Genes: WP_014450788.1 and WP_014450789.1 and WP_014450790.1 and WP_014452189.1

45. Tetradecanoate transport via proton symport
   H+ [periplasm] + Tetradecanoate (n-C14:0) [periplasm] => H+ [cytosol] + Tetradecanoate (n-C14:0) [cytosol]

46. L tyrosine reversible transport via proton symport
   H+ [extracellular space] + L-Tyrosine [extracellular space] <=> H+ [cytosol] + L-Tyrosine [cytosol]

47. L-valine transport via ABC system
   ATP [cytosol] + H2O [cytosol] + L-Valine [extracellular space] => ADP [cytosol] + H+ [cytosol] + Phosphate [cytosol] + L-Valine [cytosol]
   Genes: WP_014451998.1 and WP_014451999.1 and WP_014452000.1 and WP_014452001.1 and WP_014452003.1

48. Xylotriose ABC transport
   ATP [cytosol] + H2O [cytosol] + Xylotriose [extracellular space] => ADP [cytosol] + H+ [cytosol] + Phosphate [cytosol] + Xylotriose [cytosol]

49. D-xylose transport via ABC system
   ATP [cytosol] + H2O [cytosol] + D-Xylose [extracellular space] => ADP [cytosol] + H+ [cytosol] + Phosphate [cytosol] + D-Xylose [cytosol]
   Genes: WP_014451264.1 and WP_014452314.1 and WP_014452315.1 and WP_014452316.1 and WP_014452317.1

50. Oligo-xylan ABC transport
   ATP [cytosol] + H2O [cytosol] + Xylan (4 backbone units, 1 glcur side chain) [extracellular space] => ADP [cytosol] + H+ [cytosol] + Phosphate [cytosol] + Xylan (4 backbone units, 1 glcur side chain) [cytosol]
   Genes: WP_014451264.1 and WP_014452314.1 and WP_014452315.1 and WP_014452316.1 and WP_014452317.1

51. Xylobiose ABC transport
   ATP [cytosol] + H2O [cytosol] + Xylobiose [extracellular space] => ADP [cytosol] + H+ [cytosol] + Phosphate [cytosol] + Xylobiose [cytosol]

52. Cobalt transport via ABC system
   ATP [cytosol] + H2O [cytosol] + Co2+ [extracellular space] => ADP [cytosol] + Co2+ [cytosol] + H+ [cytosol] + Phosphate [cytosol]
   Genes: (WP_014450835.1 and WP_082204754.1) or (WP_014450925.1 and WP_014452161.1 and WP_041263490.1)

53. Cobalt (Co+2) transport via diffusion (extracellular to cytoplasm)
   Co2+ [cytosol] <=> Co2+ [extracellular space]

54. Zinc transport out via antiport
   Zinc [cytosol] + H+ [extracellular space] + Potassium [extracellular space] => H+ [cytosol] + Potassium [cytosol] + Zinc [extracellular space]
   Genes: WP_014451086.1

55. Zinc transport via ABC system, EC 3.6.3.5
   ATP [cytosol] + H2O [cytosol] + Zinc [extracellular space] => ADP [cytosol] + H+ [cytosol] + Phosphate [cytosol] + Zinc [cytosol]
   Genes: WP_014451721.1 and WP_014451722.1 and WP_014451723.1